UMP biosynthesis via salvage pathway in Clavibacter phaseoli

Class: Pyrimidine metabolism. Proteins placed by automatic annotation (unreviewed entries).

Sub-pathway: UMP from uracil
Step 1 of 1: uracil phosphoribosyltransferase (EC 2.4.2.9). Genes: upp (ITJ42_06235, A0A8I0SI74)
  UMP + diphosphate = 5-phospho-alpha-D-ribose 1-diphosphate + uracil [RHEA:13017]
